Organism: Candidatus Gullanella endobia. Proteins placed by automatic annotation (unreviewed entries).

Sub-pathway: protein N(6)-(lipoyl)lysine from octanoyl-[acyl-carrier-protein]
Step 1 of 2: lipoyl(octanoyl) transferase (EC 2.3.1.181). Genes: lipB (FVIR_GE00501, A0A143WRK8)
  octanoyl-[ACP] + L-lysyl-[protein] = N(6)-octanoyl-L-lysyl-[protein] + holo-[ACP] + H(+) [RHEA:17665]
Step 2 of 2: lipoyl synthase (EC 2.8.1.8). Genes: lipA (FVIR_GE00500, A0A143WU06)
  [[Fe-S] cluster scaffold protein carrying a second [4Fe-4S](2+) cluster] + N(6)-octanoyl-L-lysyl-[protein] + 2 oxidized [2Fe-2S]-[ferredoxin] + 2 S-adenosyl-L-methionine + 4 H(+) = [[Fe-S] cluster scaffold protein] + N(6)-[(R)-dihydrolipoyl]-L-lysyl-[protein] + 4 Fe(3+) + 2 hydrogen sulfide + 2 5'-deoxyadenosine + 2 L-methionine + 2 reduced [2Fe-2S]-[ferredoxin] [RHEA:16585]

Pathway: protein lipoylation via endogenous pathway (protein modification) in Candidatus Gullanella endobia.
